Type IV secretion system in Methylomonas methanica MC09

Genome GCF_000214665.1 (Gammaproteobacteria); 2 of 18 orthologous groups present.

- VirB4, Type IV secretion system ATPase VirB4 (COG3451): METME_RS10205 (WP_013818684.1, 936 aa)
- VirD4, Type IV secretion/DNA transfer system ATPase VirD4/TraG/TraD (COG3505): METME_RS10120 (WP_013818670.1, 684 aa)
Not found in this genome: VirB1 (COG6031), VirB2 (COG3838), VirB3 (COG3702), VirB5 (COG6032), VirB6 (COG3704), VirB7 (COG6033), VirB8 (COG3736), VirB9 (COG3504), VirB10 (COG2948), VirB11 (COG0630), VirD2 (COG3843), VirJ (COG3946), TraF (COG4959), TrbD (COG5268), TrbF (COG3701), TrbL (COG3846)
